A KEGG organism pathway
Organism: Phormidium sp. PBR-2020 (Prokaryotes > Bacteria > Cyanobacteriota > Phormidium)
Projected from a reference pathway through KEGG orthologs, so not all of it need apply to this organism.

## Reactions
Benzoyl phosphate => Benzoate. Benzoyl phosphate + H2O <=> Benzoate + Orthophosphate (R01421, EC 3.6.1.7). Catalysed by acylphosphatase: JWS08_06250.
Phenol => 4-Hydroxybenzoate. 4-Hydroxybenzoate <=> Phenol + CO2 (R01238, EC 4.1.1.61). Catalysed by flavin prenyltransferase: JWS08_04010.
Benzamide => Benzoate. Benzamide + H2O <=> Benzoate + Ammonia (R05590, EC 3.5.1.4). Catalysed by amidase: JWS08_17625.

Name of this pathway: Aminobenzoate degradation - Phormidium sp. PBR-2020
KEGG pathway phor00627
Class: Metabolism > Xenobiotics biodegradation and metabolism
